Hexose metabolism in Xylanibacter ruminicola 23

Class: Carbohydrate metabolism. Proteins placed by automatic annotation (unreviewed entries).

Member: aldose 1-epimerase (EC 5.1.3.3). Genes: galM_1 (PRU_0424, D5EX31), galM_2 (PRU_0427, D5EX34)
  alpha-D-glucose = beta-D-glucose [RHEA:10264]
